Monobactam biosynthesis - Gluconobacter oxydans H24
KEGG pathway goh00261
Organism: Gluconobacter oxydans H24 (Prokaryotes > Bacteria > Alphaproteobacteria > Gluconobacter)
Genes are placed on KEGG's reference pathway by orthology. The organism may not use every step.
Class: Metabolism > Biosynthesis of other secondary metabolites

## Reactions
* L-Aspartate => 4-Phospho-L-aspartate. ATP + L-Aspartate <=> ADP + 4-Phospho-L-aspartate (R00480, EC 2.7.2.4). Catalysed by aspartate kinase: B932_2489.
* Sulfate => Adenylyl sulfate. ATP + Sulfate <=> Diphosphate + Adenylyl sulfate (R00529, EC 2.7.7.4). Catalysed by bifunctional enzyme CysN/CysC: B932_1238; sulfate adenylyltransferase subunit 2: B932_1237.
* Pyruvate + L-Aspartate 4-semialdehyde => (2S,4S)-4-Hydroxy-2,3,4,5-tetrahydrodipicolinate. L-Aspartate 4-semialdehyde + Pyruvate <=> (2S,4S)-4-Hydroxy-2,3,4,5-tetrahydrodipicolinate + H2O (R10147, EC 4.3.3.7). Catalysed by 4-hydroxy-tetrahydrodipicolinate synthase: B932_2464.
* (2S,4S)-4-Hydroxy-2,3,4,5-tetrahydrodipicolinate => 2,3,4,5-Tetrahydrodipicolinate. 2,3,4,5-Tetrahydrodipicolinate + NAD+ + H2O <=> (2S,4S)-4-Hydroxy-2,3,4,5-tetrahydrodipicolinate + NADH + H+ (R04198, EC 1.17.1.8). Catalysed by 4-hydroxy-tetrahydrodipicolinate reductase: B932_1309.
* (2S,4S)-4-Hydroxy-2,3,4,5-tetrahydrodipicolinate => 2,3,4,5-Tetrahydrodipicolinate. 2,3,4,5-Tetrahydrodipicolinate + NADP+ + H2O <=> (2S,4S)-4-Hydroxy-2,3,4,5-tetrahydrodipicolinate + NADPH + H+ (R04199, EC 1.17.1.8). Catalysed by 4-hydroxy-tetrahydrodipicolinate reductase: B932_1309.

## Other genes on the map
* B932_1290: aspartate-semialdehyde dehydrogenase [K00133; EC 1.2.1.11]
